L-methionine biosynthesis via de novo pathway in Defluviitoga tunisiensis

Class: Amino-acid biosynthesis. Proteins placed by automatic annotation (unreviewed entries).

Sub-pathway: L-homoserine from L-aspartate
Step 1 of 3: aspartate kinase (EC 2.7.2.4). Genes: lysC (DTL3_1854, A0A0C7NMK2)
  L-aspartate + ATP = 4-phospho-L-aspartate + ADP [RHEA:23776]
Step 3 of 3: homoserine dehydrogenase (EC 1.1.1.3). Genes: thrA (DTL3_0559, A0A0C7NWY3)
  L-homoserine + NADP(+) = L-aspartate 4-semialdehyde + NADPH + H(+) [RHEA:15761]

Sub-pathway: L-methionine from L-homocysteine (MetH route)
Step 1 of 1: methionine synthase (EC 2.1.1.13). Genes: metH (DTL3_1751, A0A0C7NMB9)
  (6S)-5-methyl-5,6,7,8-tetrahydrofolate + L-homocysteine = (6S)-5,6,7,8-tetrahydrofolate + L-methionine [RHEA:11172]

Sub-pathway: O-acetyl-L-homoserine from L-homoserine
Step 1 of 1: homoserine O-acetyltransferase (EC 2.3.1.31). Genes: metA (DTL3_0210, A0A0C7NHT5)
  L-homoserine + acetyl-CoA = O-acetyl-L-homoserine + CoA [RHEA:13701]
